L-serine biosynthesis in Nakamurella multipartita DSM 44233

Class: Amino-acid biosynthesis. Proteins placed by automatic annotation (unreviewed entries).

Sub-pathway: L-serine from 3-phospho-D-glycerate
Step 1 of 3: phosphoglycerate dehydrogenase (EC 1.1.1.95); 2-oxoglutarate reductase (EC 1.1.1.399). Genes: Namu_1471 (C8XEL2)
  (2R)-3-phosphoglycerate + NAD(+) = 3-phosphooxypyruvate + NADH + H(+) [RHEA:12641]
  (R)-2-hydroxyglutarate + NAD(+) = 2-oxoglutarate + NADH + H(+) [RHEA:49612]
Step 2 of 3: phosphoserine transaminase (EC 2.6.1.52). Genes: serC (Namu_4709, C8X7Y2)
  O-phospho-L-serine + 2-oxoglutarate = 3-phosphooxypyruvate + L-glutamate [RHEA:14329]
  4-(phosphooxy)-L-threonine + 2-oxoglutarate = (R)-3-hydroxy-2-oxo-4-phosphooxybutanoate + L-glutamate [RHEA:16573]
Step 3 of 3: phosphoserine phosphatase (EC 3.1.3.3). Genes: Namu_1688 (C8XFW7)
  O-phospho-D-serine + H2O = D-serine + phosphate [RHEA:24873]
  O-phospho-L-serine + H2O = L-serine + phosphate [RHEA:21208]
